Ascorbate and aldarate metabolism - Alloalcanivorax xenomutans
KEGG pathway axe00053
Organism: Alloalcanivorax xenomutans (Prokaryotes > Bacteria > other Gammaproteobacteria > Alloalcanivorax)
Genes are placed on KEGG's reference pathway by orthology. The organism may not use every step.
Class: Metabolism > Carbohydrate metabolism

## Reactions
  UDP-glucose => UDP-glucuronate. UDP-glucose + H2O + 2 NAD+ <=> UDP-glucuronate + 2 NADH + 2 H+ (R00286, EC 1.1.1.22). Catalysed by UDPglucose 6-dehydrogenase: P40_08135, P40_08150.
  D-Glucuronate <=> L-Gulonate. L-Gulonate + NADP+ <=> D-Glucuronate + NADPH + H+ (R01481, EC 1.1.1.2). Catalysed by alcohol dehydrogenase (NADP+): P40_01805.
  L-Gulonate <=> L-Gulono-1,4-lactone. L-Gulono-1,4-lactone + H2O <=> L-Gulonate (R02933, EC 3.1.1.17). Catalysed by gluconolactonase: P40_07665, P40_15360.
  D-Glucuronolactone <=> D-Glucarate. D-Glucuronolactone + NAD+ + 2 H2O <=> D-Glucarate + NADH + H+ (R02957, EC 1.2.1.3). Catalysed by aldehyde dehydrogenase (NAD+): P40_07680.
  2,5-Dioxopentanoate <=> 2-Oxoglutarate. 2,5-Dioxopentanoate + NADP+ + H2O <=> 2-Oxoglutarate + NADPH + H+ (R00264, EC 1.2.1.3). Catalysed by aldehyde dehydrogenase (NAD+): P40_07680.
